Fatty acid synthesis in Bacteroides uniformis ERR2230139
Subsystem of AGORA2 Bacteroides uniformis ERR2230139, a genome-scale metabolic model of Bacteroides uniformis ERR2230139, version 2.01. It holds 102 reactions and 14 genes.

1. enoyl-[acyl-carrier-protein] reductase (NADH) (n-C10:0), EC 1.3.1.9
   H+ + NADH + trans-Dec-2-enoyl-[acyl-carrier protein] → Decanoyl-ACP (n-C10:0ACP) + NAD+  (cytosol)
   Genes: ERR2230139.contigs.RAST.CDS.623
   MetaNetX MNXR68768

2. 3-oxoacyl-[acyl-carrier-protein] synthase (n-C12:0), EC 2.3.1.41
   Decanoyl-ACP (n-C10:0ACP) + H+ + Malonyl-[acyl-carrier protein] → 3-Oxododecanoyl-[acyl-carrier protein] + acyl carrier protein + CO2  (cytosol)
   Genes: ERR2230139.contigs.RAST.CDS.2362 and (ERR2230139.contigs.RAST.CDS.3586 or ERR2230139.contigs.RAST.CDS.1891)
   MetaNetX MNXR81381

3. 3-oxoacyl-[acyl-carrier-protein] reductase (n-C12:0), EC 1.1.1.100
   3-Oxododecanoyl-[acyl-carrier protein] + H+ + NADPH ⇌ (R)-3-Hydroxydodecanoyl-[acyl-carrier protein] + NADP+  (cytosol)
   Genes: ERR2230139.contigs.RAST.CDS.2197 or ERR2230139.contigs.RAST.CDS.497 or ERR2230139.contigs.RAST.CDS.2752
   MetaNetX MNXR68184

4. Fatty-acyl-ACP synthase (n-C14:0ACP), reversed
   acyl carrier protein + CO2 + H2O + Myristoyl-ACP (n-C14:0ACP) + 2 NADP+ → Dodecanoyl-ACP (n-C12:0ACP) + 3 H+ + Malonyl-[acyl-carrier protein] + 2 NADPH  (cytosol)
   MetaNetX MNXR55397

5. 3-oxoacyl-[acyl-carrier-protein] synthase (n-C14:0), EC 2.3.1.41
   Dodecanoyl-ACP (n-C12:0ACP) + H+ + Malonyl-[acyl-carrier protein] → 3-Oxotetradecanoyl-[acyl-carrier protein] + acyl carrier protein + CO2  (cytosol)
   Genes: (ERR2230139.contigs.RAST.CDS.1891 or ERR2230139.contigs.RAST.CDS.3586) and ERR2230139.contigs.RAST.CDS.2362
   MetaNetX MNXR81382

6. 3-oxoacyl-[acyl-carrier-protein] reductase (n-C14:0), EC 1.1.1.100
   3-Oxotetradecanoyl-[acyl-carrier protein] + H+ + NADPH ⇌ (R)-3-Hydroxytetradecanoyl-[acyl-carrier protein] + NADP+  (cytosol)
   Genes: ERR2230139.contigs.RAST.CDS.497 or ERR2230139.contigs.RAST.CDS.2197 or ERR2230139.contigs.RAST.CDS.2752
   MetaNetX MNXR68185

7. 3-oxoacyl-[acyl-carrier-protein] synthase (n-C10:0), EC 2.3.1.41
   H+ + Malonyl-[acyl-carrier protein] + Octanoyl-ACP (n-C8:0ACP) → 3-Oxodecanoyl-[acyl-carrier protein] + acyl carrier protein + CO2  (cytosol)
   Genes: ERR2230139.contigs.RAST.CDS.2362 and (ERR2230139.contigs.RAST.CDS.3586 or ERR2230139.contigs.RAST.CDS.1891)
   MetaNetX MNXR81380

8. 3-oxoacyl-[acyl-carrier-protein] reductase (n-C10:0), EC 1.1.1.100
   3-Oxodecanoyl-[acyl-carrier protein] + H+ + NADPH ⇌ (R)-3-Hydroxydecanoyl-[acyl-carrier protein] + NADP+  (cytosol)
   Genes: ERR2230139.contigs.RAST.CDS.497 or ERR2230139.contigs.RAST.CDS.2197 or ERR2230139.contigs.RAST.CDS.2752
   MetaNetX MNXR68183

9. 10-methyl-undecanoyl-ACPmalonyl-[acyl-carrier-protein] C-acyltransferase (decarboxylating), EC 2.3.1.41
   10-methyl-undecanoyl-ACP + H+ + Malonyl-[acyl-carrier protein] → 12-methyl-3-oxo-tridecanoyl-ACP + acyl carrier protein + CO2  (cytosol)
   Genes: ERR2230139.contigs.RAST.CDS.2362 and (ERR2230139.contigs.RAST.CDS.3586 or ERR2230139.contigs.RAST.CDS.1891)
   MetaNetX MNXR47572

10. 12-methyl-3-oxo-tridecanoyl-ACPNADP+ oxidoreductase, EC 1.1.1.100
   12-methyl-3-oxo-tridecanoyl-ACP + H+ + NADPH ⇌ 12-methyl-3-hydroxy-tridecanoyl-ACP + NADP+  (cytosol)
   Genes: ERR2230139.contigs.RAST.CDS.2752 or ERR2230139.contigs.RAST.CDS.2197 or ERR2230139.contigs.RAST.CDS.497
   MetaNetX MNXR27700

11. 10-methyl-dodecanoyl-ACPmalonyl-[acyl-carrier-protein] C-acyltransferase (decarboxylating), EC 2.3.1.41
   10-methyl-dodecanoyl-ACP + H+ + Malonyl-[acyl-carrier protein] → 12-methyl-3-oxo-tetra-decanoyl-ACP + acyl carrier protein + CO2  (cytosol)
   Genes: (ERR2230139.contigs.RAST.CDS.1891 or ERR2230139.contigs.RAST.CDS.3586) and ERR2230139.contigs.RAST.CDS.2362
   MetaNetX MNXR47558

12. 12-methyl-3-oxo-tetra-decanoyl-ACPNADP+ oxidoreductase, EC 1.1.1.100
   12-methyl-3-oxo-tetra-decanoyl-ACP + H+ + NADPH ⇌ 12-methyl-3-hydroxy-tetra-decanoyl-ACP + NADP+  (cytosol)
   Genes: ERR2230139.contigs.RAST.CDS.2752 or ERR2230139.contigs.RAST.CDS.2197 or ERR2230139.contigs.RAST.CDS.497
   MetaNetX MNXR27650

13. 12-methyl-3-hydroxy-tetra-decanoyl-ACP hydro-lyase, EC 4.2.1.59
   12-methyl-3-hydroxy-tetra-decanoyl-ACP → 12-methyl-trans-tetra-dec-2-enoyl-ACP + H2O  (cytosol)
   MetaNetX MNXR27651

14. 12-methyl-trans-tetra-dec-2-enoyl-ACPNAD+ oxidoreductase (A-specific), EC 1.3.1.9
   12-methyl-trans-tetra-dec-2-enoyl-ACP + H+ + NADH → 12-methyl-tetra-decanoyl-ACP + NAD+  (cytosol)
   Genes: ERR2230139.contigs.RAST.CDS.623
   MetaNetX MNXR27711

15. 12-methyl-tetra-decanoyl-ACPmalonyl-[acyl-carrier-protein] C-acyltransferase (decarboxylating), EC 2.3.1.41
   12-methyl-tetra-decanoyl-ACP + H+ + Malonyl-[acyl-carrier protein] → 14-methyl-3-oxo-hexa-decanoyl-ACP + acyl carrier protein + CO2  (cytosol)
   Genes: (ERR2230139.contigs.RAST.CDS.1891 or ERR2230139.contigs.RAST.CDS.3586) and ERR2230139.contigs.RAST.CDS.2362
   MetaNetX MNXR47559

16. 14-methyl-3-oxo-hexa-decanoyl-ACPNADP+ oxidoreductase, EC 1.1.1.100
   14-methyl-3-oxo-hexa-decanoyl-ACP + H+ + NADPH ⇌ 14-methyl-3-hydroxy-hexa-decanoyl-ACP + NADP+  (cytosol)
   Genes: ERR2230139.contigs.RAST.CDS.2752 or ERR2230139.contigs.RAST.CDS.497 or ERR2230139.contigs.RAST.CDS.2197
   MetaNetX MNXR27654

17. 14-methyl-3-hydroxy-hexa-decanoyl-ACP hydro-lyase, EC 4.2.1.59
   14-methyl-3-hydroxy-hexa-decanoyl-ACP → 14-methyl-trans-hexa-dec-2-enoyl-ACP + H2O  (cytosol)
   MetaNetX MNXR27655

18. 14-methyl-trans-hexa-dec-2-enoyl-ACPNAD+ oxidoreductase (A-specific), EC 1.3.1.9
   14-methyl-trans-hexa-dec-2-enoyl-ACP + H+ + NADH → 14-methyl-hexa-decanoyl-ACP + NAD+  (cytosol)
   Genes: ERR2230139.contigs.RAST.CDS.623
   MetaNetX MNXR27712

19. 11-methyl-dodecanoyl-ACPmalonyl-[acyl-carrier-protein] C-acyltransferase (decarboxylating), EC 2.3.1.41
   11-methyl-dodecanoyl-ACP + H+ + Malonyl-[acyl-carrier protein] → 13-methyl-3-oxo-tetra-decanoyl-ACP + acyl carrier protein + CO2  (cytosol)
   Genes: (ERR2230139.contigs.RAST.CDS.1891 or ERR2230139.contigs.RAST.CDS.3586) and ERR2230139.contigs.RAST.CDS.2362
   MetaNetX MNXR47565

20. 13-methyl-3-oxo-tetra-decanoyl-ACPNADP+ oxidoreductase, EC 1.1.1.100
   13-methyl-3-oxo-tetra-decanoyl-ACP + H+ + NADPH ⇌ 13-methyl-3-hydroxy-tetra-decanoyl-ACP + NADP+  (cytosol)
   Genes: ERR2230139.contigs.RAST.CDS.2752 or ERR2230139.contigs.RAST.CDS.2197 or ERR2230139.contigs.RAST.CDS.497
   MetaNetX MNXR27675

21. 13-methyl-3-hydroxy-tetra-decanoyl-ACP hydro-lyase, EC 4.2.1.59
   13-methyl-3-hydroxy-tetra-decanoyl-ACP → 13-methyl-trans-tetra-dec-2-enoyl-ACP + H2O  (cytosol)
   MetaNetX MNXR27676

22. 13-methyl-trans-tetra-dec-2-enoyl-ACPNAD+ oxidoreductase (A-specific), EC 1.3.1.9
   13-methyl-trans-tetra-dec-2-enoyl-ACP + H+ + NADH → 13-methyl-tetra-decanoyl-ACP + NAD+  (cytosol)
   Genes: ERR2230139.contigs.RAST.CDS.623
   MetaNetX MNXR27717

23. 13-methyl-tetra-decanoyl-ACPmalonyl-[acyl-carrier-protein] C-acyltransferase (decarboxylating), EC 2.3.1.41
   13-methyl-tetra-decanoyl-ACP + H+ + Malonyl-[acyl-carrier protein] → 15-methyl-3-oxo-hexa-decanoyl-ACP + acyl carrier protein + CO2  (cytosol)
   Genes: ERR2230139.contigs.RAST.CDS.2362 and (ERR2230139.contigs.RAST.CDS.1891 or ERR2230139.contigs.RAST.CDS.3586)
   MetaNetX MNXR47566

24. 15-methyl-3-oxo-hexa-decanoyl-ACPNADP+ oxidoreductase, EC 1.1.1.100
   15-methyl-3-oxo-hexa-decanoyl-ACP + H+ + NADPH ⇌ 15-methyl-3-hydroxy-hexa-decanoyl-ACP + NADP+  (cytosol)
   Genes: ERR2230139.contigs.RAST.CDS.2752 or ERR2230139.contigs.RAST.CDS.2197 or ERR2230139.contigs.RAST.CDS.497
   MetaNetX MNXR27679

25. 15-methyl-3-hydroxy-hexa-decanoyl-ACP hydro-lyase, EC 4.2.1.59
   15-methyl-3-hydroxy-hexa-decanoyl-ACP → 15-methyl-trans-hexa-dec-2-enoyl-ACP + H2O  (cytosol)
   MetaNetX MNXR27680

26. 15-methyl-trans-hexa-dec-2-enoyl-ACPNAD+ oxidoreductase (A-specific), EC 1.3.1.9
   15-methyl-trans-hexa-dec-2-enoyl-ACP + H+ + NADH → 15-methyl-hexa-decanoyl-ACP + NAD+  (cytosol)
   Genes: ERR2230139.contigs.RAST.CDS.623
   MetaNetX MNXR27718

27. 12-methyl-tridecanoyl-ACPmalonyl-[acyl-carrier-protein] C-acyltransferase (decarboxylating), EC 2.3.1.41
   12-methyl-tridecanoyl-ACP + H+ + Malonyl-[acyl-carrier protein] → 14-methyl-3-oxo-pentadecanoyl-ACP + acyl carrier protein + CO2  (cytosol)
   Genes: ERR2230139.contigs.RAST.CDS.2362 and (ERR2230139.contigs.RAST.CDS.1891 or ERR2230139.contigs.RAST.CDS.3586)
   MetaNetX MNXR47573

28. 14-methyl-3-oxo-pentadecanoyl-ACPNADP+ oxidoreductase, EC 1.1.1.100
   14-methyl-3-oxo-pentadecanoyl-ACP + H+ + NADPH ⇌ 14-methyl-3-hydroxy-pentadecanoyl-ACP + NADP+  (cytosol)
   Genes: ERR2230139.contigs.RAST.CDS.2752 or ERR2230139.contigs.RAST.CDS.497 or ERR2230139.contigs.RAST.CDS.2197
   MetaNetX MNXR27704

29. 3-oxoacyl-[acyl-carrier-protein] synthase (n-C16:0), EC 2.3.1.41
   H+ + Malonyl-[acyl-carrier protein] + Myristoyl-ACP (n-C14:0ACP) → 3-Oxohexadecanoyl-[acyl-carrier protein] + acyl carrier protein + CO2  (cytosol)
   Genes: (ERR2230139.contigs.RAST.CDS.1891 or ERR2230139.contigs.RAST.CDS.3586) and ERR2230139.contigs.RAST.CDS.2362
   MetaNetX MNXR81383

30. 3-oxoacyl-[acyl-carrier-protein] reductase (n-C16:0), EC 1.1.1.100
   3-Oxohexadecanoyl-[acyl-carrier protein] + H+ + NADPH ⇌ R-3-hydroxypalmitoyl-[acyl-carrier protein] + NADP+  (cytosol)
   Genes: ERR2230139.contigs.RAST.CDS.2752 or ERR2230139.contigs.RAST.CDS.2197 or ERR2230139.contigs.RAST.CDS.497
   MetaNetX MNXR68186

31. 3-oxoacyl-[acyl-carrier-protein] synthase (n-C18:0), EC 2.3.1.41
   H+ + Malonyl-[acyl-carrier protein] + Palmitoyl-ACP (n-C16:0ACP) → 3-Oxooctadecanoyl-[acyl-carrier protein] + acyl carrier protein + CO2  (cytosol)
   Genes: ERR2230139.contigs.RAST.CDS.2362 and (ERR2230139.contigs.RAST.CDS.3586 or ERR2230139.contigs.RAST.CDS.1891)
   MetaNetX MNXR79893

32. 3-oxoacyl-[acyl-carrier-protein] reductase (n-C18:0), EC 1.1.1.100
   3-Oxooctadecanoyl-[acyl-carrier protein] + H+ + NADPH ⇌ (R)-3-Hydroxyoctadecanoyl-[acyl-carrier protein] + NADP+  (cytosol)
   Genes: ERR2230139.contigs.RAST.CDS.2752 or ERR2230139.contigs.RAST.CDS.2197 or ERR2230139.contigs.RAST.CDS.497
   MetaNetX MNXR27735

33. 2-methylpropionyl-ACPmalonyl-[acyl-carrier-protein] C-acyltransferase (decarboxylating), EC 2.3.1.41
   2-methylpropionyl-ACP,isobutyryl-ACP + H+ + Malonyl-[acyl-carrier protein] → 4-methyl-3-oxo-pentanoyl-ACP + acyl carrier protein + CO2  (cytosol)
   Genes: ERR2230139.contigs.RAST.CDS.2362 and (ERR2230139.contigs.RAST.CDS.1891 or ERR2230139.contigs.RAST.CDS.3586)
   MetaNetX MNXR47568

34. 4-methyl-3-oxo-pentanoyl-ACPNADP+ oxidoreductase, EC 1.1.1.100
   4-methyl-3-oxo-pentanoyl-ACP + H+ + NADPH ⇌ 4-methyl-3-hydroxy-pentanoyl-ACP + NADP+  (cytosol)
   Genes: ERR2230139.contigs.RAST.CDS.2197 or ERR2230139.contigs.RAST.CDS.497 or ERR2230139.contigs.RAST.CDS.2752
   MetaNetX MNXR27684

35. 3-methylbutanoyl-ACPmalonyl-[acyl-carrier-protein] C-acyltransferase (decarboxylating), EC 2.3.1.41
   3-methylbutanoyl-ACP,isovaleryl-ACP + H+ + Malonyl-[acyl-carrier protein] → 5-methyl-3-oxo-hexanoyl-ACP + acyl carrier protein + CO2  (cytosol)
   Genes: ERR2230139.contigs.RAST.CDS.2362 and (ERR2230139.contigs.RAST.CDS.1891 or ERR2230139.contigs.RAST.CDS.3586)
   MetaNetX MNXR47561

36. 5-methyl-3-oxo-hexanoyl-ACPNADP+ oxidoreductase, EC 1.1.1.100
   5-methyl-3-oxo-hexanoyl-ACP + H+ + NADPH ⇌ 5-methyl-3-hydroxy-hexanoyl-ACP + NADP+  (cytosol)
   Genes: ERR2230139.contigs.RAST.CDS.2197 or ERR2230139.contigs.RAST.CDS.497 or ERR2230139.contigs.RAST.CDS.2752
   MetaNetX MNXR27659

37. 5-methyl-3-hydroxy-hexanoyl-ACP hydro-lyase, EC 4.2.1.59
   5-methyl-3-hydroxy-hexanoyl-ACP → 5-methyl-trans-hex-2-enoyl-ACP + H2O  (cytosol)
   MetaNetX MNXR27660

38. 5-methyl-trans-hex-2-enoyl-ACPNAD+ oxidoreductase (A-specific), EC 1.3.1.9
   5-methyl-trans-hex-2-enoyl-ACP + H+ + NADH → 5-methyl-hexanoyl-ACP + NAD+  (cytosol)
   Genes: ERR2230139.contigs.RAST.CDS.623
   MetaNetX MNXR27713

39. 5-methyl-hexanoyl-ACPmalonyl-[acyl-carrier-protein] C-acyltransferase (decarboxylating), EC 2.3.1.41
   5-methyl-hexanoyl-ACP + H+ + Malonyl-[acyl-carrier protein] → 7-methyl-3-oxo-octanoyl-ACP + acyl carrier protein + CO2  (cytosol)
   Genes: (ERR2230139.contigs.RAST.CDS.3586 or ERR2230139.contigs.RAST.CDS.1891) and ERR2230139.contigs.RAST.CDS.2362
   MetaNetX MNXR47562

40. 7-methyl-3-oxo-octanoyl-ACPNADP+ oxidoreductase, EC 1.1.1.100
   7-methyl-3-oxo-octanoyl-ACP + H+ + NADPH ⇌ 7-methyl-3-hydroxy-octanoyl-ACP + NADP+  (cytosol)
   Genes: ERR2230139.contigs.RAST.CDS.2752 or ERR2230139.contigs.RAST.CDS.2197 or ERR2230139.contigs.RAST.CDS.497
   MetaNetX MNXR27663

41. 7-methyl-3-hydroxy-octanoyl-ACP hydro-lyase, EC 4.2.1.59
   7-methyl-3-hydroxy-octanoyl-ACP → 7-methyl-trans-oct-2-enoyl-ACP + H2O  (cytosol)
   MetaNetX MNXR27664

42. 7-methyl-trans-oct-2-enoyl-ACPNAD+ oxidoreductase (A-specific), EC 1.3.1.9
   7-methyl-trans-oct-2-enoyl-ACP + H+ + NADH → 7-methyl-octanoyl-ACP + NAD+  (cytosol)
   Genes: ERR2230139.contigs.RAST.CDS.623
   MetaNetX MNXR27714

43. 7-methyl-octanoyl-ACPmalonyl-[acyl-carrier-protein] C-acyltransferase (decarboxylating), EC 2.3.1.41
   7-methyl-octanoyl-ACP + H+ + Malonyl-[acyl-carrier protein] → 9-methyl-3-oxo-decanoyl-ACP + acyl carrier protein + CO2  (cytosol)
   Genes: ERR2230139.contigs.RAST.CDS.2362 and (ERR2230139.contigs.RAST.CDS.1891 or ERR2230139.contigs.RAST.CDS.3586)
   MetaNetX MNXR47563

44. 9-methyl-3-oxo-decanoyl-ACPNADP+ oxidoreductase, EC 1.1.1.100
   9-methyl-3-oxo-decanoyl-ACP + H+ + NADPH ⇌ 9-methyl-3-hydroxy-decanoyl-ACP + NADP+  (cytosol)
   Genes: ERR2230139.contigs.RAST.CDS.497 or ERR2230139.contigs.RAST.CDS.2197 or ERR2230139.contigs.RAST.CDS.2752
   MetaNetX MNXR27667

45. 9-methyl-3-hydroxy-decanoyl-ACP hydro-lyase, EC 4.2.1.59
   9-methyl-3-hydroxy-decanoyl-ACP → 9-methyl-trans-dec-2-enoyl-ACP + H2O  (cytosol)
   MetaNetX MNXR27668

46. 9-methyl-trans-dec-2-enoyl-ACPNAD+ oxidoreductase (A-specific), EC 1.3.1.9
   9-methyl-trans-dec-2-enoyl-ACP + H+ + NADH → 9-methyl-decanoyl-ACP + NAD+  (cytosol)
   Genes: ERR2230139.contigs.RAST.CDS.623
   MetaNetX MNXR27715

47. 9-methyl-decanoyl-ACPmalonyl-[acyl-carrier-protein] C-acyltransferase (decarboxylating), EC 2.3.1.41
   9-methyl-decanoyl-ACP + H+ + Malonyl-[acyl-carrier protein] → 11-methyl-3-oxo-dodecanoyl-ACP + acyl carrier protein + CO2  (cytosol)
   Genes: ERR2230139.contigs.RAST.CDS.2362 and (ERR2230139.contigs.RAST.CDS.3586 or ERR2230139.contigs.RAST.CDS.1891)
   MetaNetX MNXR47564

48. 11-methyl-3-oxo-dodecanoyl-ACPNADP+ oxidoreductase, EC 1.1.1.100
   11-methyl-3-oxo-dodecanoyl-ACP + H+ + NADPH ⇌ 11-methyl-3-hydroxy-dodecanoyl-ACP + NADP+  (cytosol)
   Genes: ERR2230139.contigs.RAST.CDS.2752 or ERR2230139.contigs.RAST.CDS.497 or ERR2230139.contigs.RAST.CDS.2197
   MetaNetX MNXR27671

49. 11-methyl-3-hydroxy-dodecanoyl-ACP hydro-lyase, EC 4.2.1.59
   11-methyl-3-hydroxy-dodecanoyl-ACP → 11-methyl-trans-dodec-2-enoyl-ACP + H2O  (cytosol)
   MetaNetX MNXR27672

50. 11-methyl-trans-dodec-2-enoyl-ACPNAD+ oxidoreductase (A-specific), EC 1.3.1.9
   11-methyl-trans-dodec-2-enoyl-ACP + H+ + NADH → 11-methyl-dodecanoyl-ACP + NAD+  (cytosol)
   Genes: ERR2230139.contigs.RAST.CDS.623
   MetaNetX MNXR27716

51. 4-methyl-3-oxo-hexanoyl-ACPmalonyl-[acyl-carrier-protein] C-acyltransferase (decarboxylating), EC 2.3.1.41
   2-methylbutanoyl-ACP,2-methylbutyryl-ACP + H+ + Malonyl-[acyl-carrier protein] → 4-methyl-3-oxo-hexanoyl-ACP + acyl carrier protein + CO2  (cytosol)
   Genes: (ERR2230139.contigs.RAST.CDS.1891 or ERR2230139.contigs.RAST.CDS.3586) and ERR2230139.contigs.RAST.CDS.2362
   MetaNetX MNXR47554

52. 4-methyl-3-oxo-hexanoyl-ACPNADP+ oxidoreductase, EC 1.1.1.100
   4-methyl-3-oxo-hexanoyl-ACP + H+ + NADPH ⇌ 4-methyl-3-hydroxy-hexanoyl-ACP + NADP+  (cytosol)
   Genes: ERR2230139.contigs.RAST.CDS.2197 or ERR2230139.contigs.RAST.CDS.497 or ERR2230139.contigs.RAST.CDS.2752
   MetaNetX MNXR27634

53. 4-methyl-3-hydroxy-hexanoyl-ACP hydro-lyase, EC 4.2.1.59
   4-methyl-3-hydroxy-hexanoyl-ACP → 4-methyl-trans-hex-2-enoyl-ACP + H2O  (cytosol)
   MetaNetX MNXR27635

54. 4-methyl-trans-hex-2-enoyl-ACPNAD+ oxidoreductase (A-specific), EC 1.3.1.9
   4-methyl-trans-hex-2-enoyl-ACP + H+ + NADH → 4-methyl-hexanoyl-ACP + NAD+  (cytosol)
   Genes: ERR2230139.contigs.RAST.CDS.623
   MetaNetX MNXR27707

55. 4-methyl-hexanoyl-ACPmalonyl-[acyl-carrier-protein] C-acyltransferase (decarboxylating), EC 2.3.1.41
   4-methyl-hexanoyl-ACP + H+ + Malonyl-[acyl-carrier protein] → 6-methyl-3-oxo-octanoyl-ACP + acyl carrier protein + CO2  (cytosol)
   Genes: (ERR2230139.contigs.RAST.CDS.3586 or ERR2230139.contigs.RAST.CDS.1891) and ERR2230139.contigs.RAST.CDS.2362
   MetaNetX MNXR47555

56. 6-methyl-3-oxo-octanoyl-ACPNADP+ oxidoreductase, EC 1.1.1.100
   6-methyl-3-oxo-octanoyl-ACP + H+ + NADPH ⇌ 6-methyl-3-hydroxy-octanoyl-ACP + NADP+  (cytosol)
   Genes: ERR2230139.contigs.RAST.CDS.2197 or ERR2230139.contigs.RAST.CDS.497 or ERR2230139.contigs.RAST.CDS.2752
   MetaNetX MNXR27638

57. 6-methyl-3-hydroxy-octanoyl-ACP hydro-lyase, EC 4.2.1.59
   6-methyl-3-hydroxy-octanoyl-ACP → 6-methyl-trans-oct-2-enoyl-ACP + H2O  (cytosol)
   MetaNetX MNXR27639

58. 6-methyl-trans-oct-2-enoyl-ACPNAD+ oxidoreductase (A-specific), EC 1.3.1.9
   6-methyl-trans-oct-2-enoyl-ACP + H+ + NADH → 6-methyl-octanoyl-ACP + NAD+  (cytosol)
   Genes: ERR2230139.contigs.RAST.CDS.623
   MetaNetX MNXR27708

59. 6-methyl-octanoyl-ACPmalonyl-[acyl-carrier-protein] C-acyltransferase (decarboxylating), EC 2.3.1.41
   6-methyl-octanoyl-ACP + H+ + Malonyl-[acyl-carrier protein] → 8-methyl-3-oxo-decanoyl-ACP + acyl carrier protein + CO2  (cytosol)
   Genes: (ERR2230139.contigs.RAST.CDS.1891 or ERR2230139.contigs.RAST.CDS.3586) and ERR2230139.contigs.RAST.CDS.2362
   MetaNetX MNXR47556

60. 8-methyl-3-oxo-decanoyl-ACPNADP+ oxidoreductase, EC 1.1.1.100
   8-methyl-3-oxo-decanoyl-ACP + H+ + NADPH ⇌ 8-methyl-3-hydroxy-decanoyl-ACP + NADP+  (cytosol)
   Genes: ERR2230139.contigs.RAST.CDS.2752 or ERR2230139.contigs.RAST.CDS.497 or ERR2230139.contigs.RAST.CDS.2197
   MetaNetX MNXR27642

61. 8-methyl-3-hydroxy-decanoyl-ACP hydro-lyase, EC 4.2.1.59
   8-methyl-3-hydroxy-decanoyl-ACP → 8-methyl-trans-dec-2-enoyl-ACP + H2O  (cytosol)
   MetaNetX MNXR27643

62. 8-methyl-trans-dec-2-enoyl-ACPNAD+ oxidoreductase (A-specific), EC 1.3.1.9
   8-methyl-trans-dec-2-enoyl-ACP + H+ + NADH → 8-methyl-decanoyl-ACP + NAD+  (cytosol)
   Genes: ERR2230139.contigs.RAST.CDS.623
   MetaNetX MNXR27709

63. 8-methyl-decanoyl-ACPmalonyl-[acyl-carrier-protein] C-acyltransferase (decarboxylating), EC 2.3.1.41
   8-methyl-decanoyl-ACP + H+ + Malonyl-[acyl-carrier protein] → 10-methyl-3-oxo-dodecanoyl-ACP + acyl carrier protein + CO2  (cytosol)
   Genes: (ERR2230139.contigs.RAST.CDS.1891 or ERR2230139.contigs.RAST.CDS.3586) and ERR2230139.contigs.RAST.CDS.2362
   MetaNetX MNXR47557

64. 10-methyl-3-oxo-dodecanoyl-ACPNADP+ oxidoreductase, EC 1.1.1.100
   10-methyl-3-oxo-dodecanoyl-ACP + H+ + NADPH ⇌ 10-methyl-3-hydroxy-dodecanoyl-ACP + NADP+  (cytosol)
   Genes: ERR2230139.contigs.RAST.CDS.2752 or ERR2230139.contigs.RAST.CDS.497 or ERR2230139.contigs.RAST.CDS.2197
   MetaNetX MNXR27646

65. 10-methyl-3-hydroxy-dodecanoyl-ACP hydro-lyase, EC 4.2.1.59
   10-methyl-3-hydroxy-dodecanoyl-ACP → 10-methyl-trans-dodec-2-enoyl-ACP + H2O  (cytosol)
   MetaNetX MNXR27647

66. 10-methyl-trans-dodec-2-enoyl-ACPNAD+ oxidoreductase (A-specific), EC 1.3.1.9
   10-methyl-trans-dodec-2-enoyl-ACP + H+ + NADH → 10-methyl-dodecanoyl-ACP + NAD+  (cytosol)
   Genes: ERR2230139.contigs.RAST.CDS.623
   MetaNetX MNXR27710

67. 4-methyl-pentanoyl-ACPmalonyl-[acyl-carrier-protein] C-acyltransferase (decarboxylating), EC 2.3.1.41
   4-methyl-pentanoyl-ACP + H+ + Malonyl-[acyl-carrier protein] → 6-methyl-3-oxo-heptanoyl-ACP + acyl carrier protein + CO2  (cytosol)
   Genes: ERR2230139.contigs.RAST.CDS.2362 and (ERR2230139.contigs.RAST.CDS.1891 or ERR2230139.contigs.RAST.CDS.3586)
   MetaNetX MNXR47569

68. 6-methyl-3-oxo-heptanoyl-ACPNADP+ oxidoreductase, EC 1.1.1.100
   6-methyl-3-oxo-heptanoyl-ACP + H+ + NADPH ⇌ 6-methyl-3-hydroxy-heptanoyl-ACP + NADP+  (cytosol)
   Genes: ERR2230139.contigs.RAST.CDS.497 or ERR2230139.contigs.RAST.CDS.2197 or ERR2230139.contigs.RAST.CDS.2752
   MetaNetX MNXR27688

69. 3-oxoacyl-[acyl-carrier-protein] synthase (n-C6:0), EC 2.3.1.41
   Butyryl-ACP (n-C4:0ACP) + H+ + Malonyl-[acyl-carrier protein] → 3-Oxohexanoyl-[acyl-carrier protein] + acyl carrier protein + CO2  (cytosol)
   Genes: (ERR2230139.contigs.RAST.CDS.3586 or ERR2230139.contigs.RAST.CDS.1891) and ERR2230139.contigs.RAST.CDS.2362
   MetaNetX MNXR81385

70. 3-oxoacyl-[acyl-carrier-protein] reductase (n-C6:0), EC 1.1.1.100
   3-Oxohexanoyl-[acyl-carrier protein] + H+ + NADPH ⇌ (R)-3-Hydroxyhexanoyl-[acyl-carrier protein] + NADP+  (cytosol)
   Genes: ERR2230139.contigs.RAST.CDS.2752 or ERR2230139.contigs.RAST.CDS.497 or ERR2230139.contigs.RAST.CDS.2197
   MetaNetX MNXR68190

71. 6-methyl-heptanoyl-ACPmalonyl-[acyl-carrier-protein] C-acyltransferase (decarboxylating), EC 2.3.1.41
   6-methyl-heptanoyl-ACP + H+ + Malonyl-[acyl-carrier protein] → 8-methyl-3-oxo-nonanoyl-ACP + acyl carrier protein + CO2  (cytosol)
   Genes: (ERR2230139.contigs.RAST.CDS.1891 or ERR2230139.contigs.RAST.CDS.3586) and ERR2230139.contigs.RAST.CDS.2362
   MetaNetX MNXR47570

72. 8-methyl-3-oxo-nonanoyl-ACPNADP+ oxidoreductase, EC 1.1.1.100
   8-methyl-3-oxo-nonanoyl-ACP + H+ + NADPH ⇌ 8-methyl-3-hydroxy-nonanoyl-ACP + NADP+  (cytosol)
   Genes: ERR2230139.contigs.RAST.CDS.2752 or ERR2230139.contigs.RAST.CDS.2197 or ERR2230139.contigs.RAST.CDS.497
   MetaNetX MNXR27692

73. 3-oxoacyl-[acyl-carrier-protein] synthase (n-C8:0), EC 2.3.1.41
   H+ + Hexanoyl-ACP (n-C6:0ACP) + Malonyl-[acyl-carrier protein] → 3-Oxooctanoyl-[acyl-carrier protein] + acyl carrier protein + CO2  (cytosol)
   Genes: ERR2230139.contigs.RAST.CDS.2362 and (ERR2230139.contigs.RAST.CDS.3586 or ERR2230139.contigs.RAST.CDS.1891)
   MetaNetX MNXR81386

74. 3-oxoacyl-[acyl-carrier-protein] reductase (n-C8:0), EC 1.1.1.100
   3-Oxooctanoyl-[acyl-carrier protein] + H+ + NADPH ⇌ (R)-3-Hydroxyoctanoyl-[acyl-carrier protein] + NADP+  (cytosol)
   Genes: ERR2230139.contigs.RAST.CDS.2752 or ERR2230139.contigs.RAST.CDS.2197 or ERR2230139.contigs.RAST.CDS.497
   MetaNetX MNXR68191

75. 8-methyl-nonanoyl-ACPmalonyl-[acyl-carrier-protein] C-acyltransferase (decarboxylating), EC 2.3.1.41
   8-methyl-nonanoyl-ACP + H+ + Malonyl-[acyl-carrier protein] → 10-methyl-3-oxo-undecanoyl-ACP + acyl carrier protein + CO2  (cytosol)
   Genes: ERR2230139.contigs.RAST.CDS.2362 and (ERR2230139.contigs.RAST.CDS.3586 or ERR2230139.contigs.RAST.CDS.1891)
   MetaNetX MNXR47571

76. 10-methyl-3-oxo-undecanoyl-ACPNADP+ oxidoreductase, EC 1.1.1.100
   10-methyl-3-oxo-undecanoyl-ACP + H+ + NADPH ⇌ 10-methyl-3-hydroxy-undecanoyl-ACP + NADP+  (cytosol)
   Genes: ERR2230139.contigs.RAST.CDS.2752 or ERR2230139.contigs.RAST.CDS.497 or ERR2230139.contigs.RAST.CDS.2197
   MetaNetX MNXR27696

77. beta-ketoacyl-ACP synthase, EC 2.3.1.41
   Acetyl-ACP + H+ + Malonyl-[acyl-carrier protein] → acyl carrier protein + Acetoacetyl-ACP + CO2  (cytosol)
   Genes: ERR2230139.contigs.RAST.CDS.2362 and (ERR2230139.contigs.RAST.CDS.1891 or ERR2230139.contigs.RAST.CDS.3586)
   MetaNetX MNXR83172

78. 3-oxoacyl-[acyl-carrier-protein] reductase (n-C4:0), EC 1.1.1.100
   Acetoacetyl-ACP + H+ + NADPH ⇌ (3R)-3-Hydroxyacyl-[acyl-carrier protein] + NADP+  (cytosol)
   Genes: ERR2230139.contigs.RAST.CDS.2197 or ERR2230139.contigs.RAST.CDS.497 or ERR2230139.contigs.RAST.CDS.2752
   MetaNetX MNXR74285

79. 10-methyl-trans-undec-2-enoyl-ACPNAD+ oxidoreductase (A-specific), EC 1.3.1.9
   10-methyl-trans-undec-2-enoyl-ACP + H+ + NADH → 10-methyl-undecanoyl-ACP + NAD+  (cytosol)
   Genes: ERR2230139.contigs.RAST.CDS.623
   MetaNetX MNXR27722

80. enoyl-[acyl-carrier-protein] reductase (NADH) (n-C12:0), EC 1.3.1.9
   H+ + NADH + trans-Dodec-2-enoyl-[acyl-carrier protein] → Dodecanoyl-ACP (n-C12:0ACP) + NAD+  (cytosol)
   Genes: ERR2230139.contigs.RAST.CDS.623
   MetaNetX MNXR68770

81. 12-methyl-trans-tridec-2-enoyl-ACPNAD+ oxidoreductase (A-specific), EC 1.3.1.9
   12-methyl-trans-tridec-2-enoyl-ACP + H+ + NADH → 12-methyl-tridecanoyl-ACP + NAD+  (cytosol)
   Genes: ERR2230139.contigs.RAST.CDS.623
   MetaNetX MNXR27723

82. enoyl-[acyl-carrier-protein] reductase (NADH) (n-C14:0), EC 1.3.1.9
   H+ + NADH + trans-Tetradec-2-enoyl-[acyl-carrier protein] → Myristoyl-ACP (n-C14:0ACP) + NAD+  (cytosol)
   Genes: ERR2230139.contigs.RAST.CDS.623
   MetaNetX MNXR68773

83. 14-methyl-trans-pentadec-2-enoyl-ACPNAD+ oxidoreductase (A-specific), EC 1.3.1.9
   14-methyl-trans-pentadec-2-enoyl-ACP + H+ + NADH → 14-methyl-pentadecanoyl-ACP + NAD+  (cytosol)
   Genes: ERR2230139.contigs.RAST.CDS.623
   MetaNetX MNXR27724

84. enoyl-[acyl-carrier-protein] reductase (NADH) (n-C16:0), EC 1.3.1.9
   H+ + NADH + trans-Hexadec-2-enoyl-[acyl-carrier protein] → NAD+ + Palmitoyl-ACP (n-C16:0ACP)  (cytosol)
   Genes: ERR2230139.contigs.RAST.CDS.623
   MetaNetX MNXR74372

85. enoyl-[acyl-carrier-protein] reductase (NADH) (n-C18:0), EC 1.3.1.9
   H+ + NADH + trans-octadec-2-enoyl-[acyl-carrier protein] → NAD+ + Octadecanoyl-ACP (n-C18:0ACP)  (cytosol)
   Genes: ERR2230139.contigs.RAST.CDS.623
   MetaNetX MNXR27738

86. enoyl-[acyl-carrier-protein] reductase (NADH) (n-C4:0), EC 1.3.1.9
   But-2-enoyl-[acyl-carrier protein] + H+ + NADH → Butyryl-ACP (n-C4:0ACP) + NAD+  (cytosol)
   Genes: ERR2230139.contigs.RAST.CDS.623

87. 4-methyl-trans-pent-2-enoyl-ACPNAD+ oxidoreductase (A-specific), EC 1.3.1.9
   4-methyl-trans-pent-2-enoyl-ACP + H+ + NADH → 4-methyl-pentanoyl-ACP + NAD+  (cytosol)
   Genes: ERR2230139.contigs.RAST.CDS.623
   MetaNetX MNXR27719

88. enoyl-[acyl-carrier-protein] reductase (NADH) (n-C6:0), EC 1.3.1.9
   H+ + NADH + trans-Hex-2-enoyl-[acyl-carrier protein] → Hexanoyl-ACP (n-C6:0ACP) + NAD+  (cytosol)
   Genes: ERR2230139.contigs.RAST.CDS.623
   MetaNetX MNXR68780

89. 6-methyl-trans-hept-2-enoyl-ACPNAD+ oxidoreductase (A-specific), EC 1.3.1.9
   6-methyl-trans-hept-2-enoyl-ACP + H+ + NADH → 6-methyl-heptanoyl-ACP + NAD+  (cytosol)
   Genes: ERR2230139.contigs.RAST.CDS.623
   MetaNetX MNXR27720

90. enoyl-[acyl-carrier-protein] reductase (NADH) (n-C8:0), EC 1.3.1.9
   H+ + NADH + trans-Oct-2-enoyl-[acyl-carrier protein] → NAD+ + Octanoyl-ACP (n-C8:0ACP)  (cytosol)
   Genes: ERR2230139.contigs.RAST.CDS.623
   MetaNetX MNXR68782

91. 8-methyl-trans-non-2-enoyl-ACPNAD+ oxidoreductase (A-specific), EC 1.3.1.9
   8-methyl-trans-non-2-enoyl-ACP + H+ + NADH → 8-methyl-nonanoyl-ACP + NAD+  (cytosol)
   Genes: ERR2230139.contigs.RAST.CDS.623
   MetaNetX MNXR27721

92. Fatty-Acid- Coenzyme A Ligase (Tetradecanoate), EC 6.2.1.3
   ATP + CoA + tetradecanoate (n-C14:0) → AMP + Diphosphate + Tetradecanoyl-CoA (n-C14:0CoA)  (cytosol)
   Genes: ERR2230139.contigs.RAST.CDS.501 or ERR2230139.contigs.RAST.CDS.2551 or ERR2230139.contigs.RAST.CDS.2751 or ERR2230139.contigs.RAST.CDS.776 or ERR2230139.contigs.RAST.CDS.4000 or ERR2230139.contigs.RAST.CDS.1850 or ERR2230139.contigs.RAST.CDS.3830

93. C160 Fatty Acid Activation, EC 6.2.1.3
   ATP + CoA + Hexadecanoate (n-C16:0) → AMP + Palmitoyl-CoA (n-C16:0CoA) + Diphosphate  (cytosol)
   Genes: ERR2230139.contigs.RAST.CDS.501 or ERR2230139.contigs.RAST.CDS.4000 or ERR2230139.contigs.RAST.CDS.776 or ERR2230139.contigs.RAST.CDS.1850 or ERR2230139.contigs.RAST.CDS.3830 or ERR2230139.contigs.RAST.CDS.2551 or ERR2230139.contigs.RAST.CDS.2751

94. Fatty-Acid- Coenzyme A Ligase (Hexadecenoate)
   ATP + CoA + Hexadecenoate (n-C16:1) ⇌ AMP + Hexadecenoyl-CoA (n-C16:1CoA) + Diphosphate  (cytosol)
   Genes: ERR2230139.contigs.RAST.CDS.501 or ERR2230139.contigs.RAST.CDS.3830 or ERR2230139.contigs.RAST.CDS.1850 or ERR2230139.contigs.RAST.CDS.4000 or ERR2230139.contigs.RAST.CDS.776 or ERR2230139.contigs.RAST.CDS.2751 or ERR2230139.contigs.RAST.CDS.2551
   MetaNetX MNXR99156

95. C180 Fatty Acid Activation, EC 6.2.1.3
   ATP + CoA + octadecanoate (n-C18:0) → AMP + Diphosphate + Stearoyl-CoA (n-C18:0CoA)  (cytosol)
   Genes: ERR2230139.contigs.RAST.CDS.501 or ERR2230139.contigs.RAST.CDS.2751 or ERR2230139.contigs.RAST.CDS.2551 or ERR2230139.contigs.RAST.CDS.3830 or ERR2230139.contigs.RAST.CDS.1850 or ERR2230139.contigs.RAST.CDS.776 or ERR2230139.contigs.RAST.CDS.4000

96. C181 Fatty Acid Activation, EC 6.2.1.3
   ATP + CoA + octadecenoate (n-C18:1) → AMP + Octadecenoyl-CoA (n-C18:1CoA) + Diphosphate  (cytosol)
   Genes: ERR2230139.contigs.RAST.CDS.501 or ERR2230139.contigs.RAST.CDS.2751 or ERR2230139.contigs.RAST.CDS.2551 or ERR2230139.contigs.RAST.CDS.1850 or ERR2230139.contigs.RAST.CDS.3830 or ERR2230139.contigs.RAST.CDS.776 or ERR2230139.contigs.RAST.CDS.4000

97. fatty-acid--CoA ligase (ANTEISO15), EC 6.2.1.3
   ATP + CoA + Fatty acid (Anteiso-C15:0) ⇌ fa4coa,Anteiso-C15:0 CoA Anteisopentadecanoyl-CoA + AMP + Diphosphate  (cytosol)
   Genes: ERR2230139.contigs.RAST.CDS.1850 or ERR2230139.contigs.RAST.CDS.3830 or ERR2230139.contigs.RAST.CDS.4000 or ERR2230139.contigs.RAST.CDS.776 or ERR2230139.contigs.RAST.CDS.2751 or ERR2230139.contigs.RAST.CDS.2551 or ERR2230139.contigs.RAST.CDS.501
   MetaNetX MNXR27602

98. fatty-acid--CoA ligase (ANTEISO17), EC 6.2.1.3
   ATP + CoA + Fatty acid (Anteiso-C17:0) ⇌ fa12coa,Anteiso-C17:0 CoA Anteisoheptadecanoyl-CoA + AMP + Diphosphate  (cytosol)
   Genes: ERR2230139.contigs.RAST.CDS.3830 or ERR2230139.contigs.RAST.CDS.1850 or ERR2230139.contigs.RAST.CDS.4000 or ERR2230139.contigs.RAST.CDS.776 or ERR2230139.contigs.RAST.CDS.2751 or ERR2230139.contigs.RAST.CDS.2551 or ERR2230139.contigs.RAST.CDS.501
   MetaNetX MNXR27605

99. fatty-acid--CoA ligase (ISO14), EC 6.2.1.3
   ATP + CoA + Fatty acid (Iso-C14:0) ⇌ AMP + fa1coa,Iso-C14:0 CoA Isotetradecanoyl-CoA + Diphosphate  (cytosol)
   Genes: ERR2230139.contigs.RAST.CDS.2751 or ERR2230139.contigs.RAST.CDS.2551 or ERR2230139.contigs.RAST.CDS.1850 or ERR2230139.contigs.RAST.CDS.3830 or ERR2230139.contigs.RAST.CDS.776 or ERR2230139.contigs.RAST.CDS.4000 or ERR2230139.contigs.RAST.CDS.501
   MetaNetX MNXR27601

100. fatty-acid--CoA ligase (ISO15), EC 6.2.1.3
   ATP + CoA + Fatty acid (Iso-C15:0) ⇌ AMP + fa3coa,Iso-C15:0 CoA Isopentadecanoyl-CoA + Diphosphate  (cytosol)
   Genes: ERR2230139.contigs.RAST.CDS.501 or ERR2230139.contigs.RAST.CDS.776 or ERR2230139.contigs.RAST.CDS.4000 or ERR2230139.contigs.RAST.CDS.1850 or ERR2230139.contigs.RAST.CDS.3830 or ERR2230139.contigs.RAST.CDS.2551 or ERR2230139.contigs.RAST.CDS.2751
   MetaNetX MNXR27603

101. fatty-acid--CoA ligase (ISO16), EC 6.2.1.3
   ATP + CoA + Fatty acid (iso-C16:0) ⇌ AMP + fa6coa,Iso-C16:0 CoA Isohexadecanoyl-CoA + Diphosphate  (cytosol)
   Genes: ERR2230139.contigs.RAST.CDS.501 or ERR2230139.contigs.RAST.CDS.2551 or ERR2230139.contigs.RAST.CDS.2751 or ERR2230139.contigs.RAST.CDS.4000 or ERR2230139.contigs.RAST.CDS.776 or ERR2230139.contigs.RAST.CDS.1850 or ERR2230139.contigs.RAST.CDS.3830
   MetaNetX MNXR27604

102. fatty-acid--CoA ligase (ISO17), EC 6.2.1.3
   ATP + CoA + Fatty acid (Iso-C17:0) ⇌ AMP + fa11coa, Iso-C17:0 CoA Isoheptadecanoyl-CoA + Diphosphate  (cytosol)
   Genes: ERR2230139.contigs.RAST.CDS.2751 or ERR2230139.contigs.RAST.CDS.2551 or ERR2230139.contigs.RAST.CDS.3830 or ERR2230139.contigs.RAST.CDS.1850 or ERR2230139.contigs.RAST.CDS.4000 or ERR2230139.contigs.RAST.CDS.776 or ERR2230139.contigs.RAST.CDS.501
   MetaNetX MNXR27606